# Phvul.003G008800 targets

Organism: Phaseolus vulgaris
Source: PlantRegMap
Method: promoter motif matches that lie in conserved elements or pass the FunTFBS conservation filter

Targets with a functional binding site (FunTFBS) (13):
Phvul.010G028500 Phvul.008G253400 Phvul.007G109400 Phvul.007G080200 Phvul.007G128800 Phvul.007G212900 Phvul.008G242400 Phvul.007G215500 Phvul.008G203900 Phvul.006G184700 Phvul.009G102900 Phvul.003G008800 Phvul.007G174800

Targets with a motif in a conserved element (26):
Phvul.009G182000, Phvul.006G188900, Phvul.002G333300, Phvul.005G025100, Phvul.004G112000, Phvul.007G185900, Phvul.003G164500, Phvul.002G027300, Phvul.005G088500, Phvul.006G007400, Phvul.003G164400, Phvul.004G151100, Phvul.005G088400, Phvul.001G202000, Phvul.002G238500, Phvul.006G140600, Phvul.005G067600, Phvul.002G122200, Phvul.005G090000, Phvul.009G001000, Phvul.007G260600, Phvul.005G171300, Phvul.003G167800, Phvul.006G202300, Phvul.009G092600,
Phvul.003G212100
